Ankfy1
Organism: Rattus norvegicus (translated from human by orthology)
Identifier: A0A8I6ALW4

Regulation collected from pathway and interaction resources:
A0A0G2JSI8 regulates transcription of Ankfy1 [HTRIdb; PMID 20610535]
Binding partners, no direction known: Ehd1 [HINT, IntAct, Lit-BM-17; PMID 22284051, 27189942]; Gabarap [SPIKE; PMID 20562859]; Rab5a [DIP, HINT; PMID 15328530, 24102721]; Rab5a [DIP, HINT; PMID 15328530, 24102721]